# RNA processing > pre-mRNA splicing > U2-type-intron-specific major spliceosome > U1 small nuclear ribonucleoprotein particle (snRNP) > accessory protein activities > pre-mRNA-processing protein (PRP39)

Organism: Lactuca sativa
Source: MapMan bin assignment (PLAZA 5.0)

Genes assigned to this bin (5):
- Lsat_1_v5_gn_3_90041
- Lsat_1_v5_gn_5_181380
- Lsat_1_v5_gn_7_30940
- Lsat_1_v5_gn_8_86680
- Lsat_1_v5_gn_8_92021

Identifier: 16.2.1.1.5.3
Parent bin: RNA processing > pre-mRNA splicing > U2-type-intron-specific major spliceosome > U1 small nuclear ribonucleoprotein particle (snRNP) > accessory protein activities
